UMP biosynthesis via salvage pathway in Mangrovimonas spongiae

Class: Pyrimidine metabolism. Proteins placed by automatic annotation (unreviewed entries).

Sub-pathway: UMP from uridine
Step 1 of 1: uridine/cytidine kinase (EC 2.7.1.48). Genes: EJA19_10045 (A0A428JYR8)
  uridine + ATP = UMP + ADP + H(+) [RHEA:16825]
  cytidine + ATP = CMP + ADP + H(+) [RHEA:24674]
